Organism: Phyllostachys edulis
Source: MapMan bin assignment (PLAZA 5.0)

Genes assigned to this bin (3):
- PH02Gene05313
- PH02Gene16472
- PH02Gene32782

MapMan bin: Carbohydrate metabolism > fermentation > acetic acid biosynthesis > aldehyde dehydrogenase (ALDH2B)
Identifier: 3.11.1.3
Parent bin: Carbohydrate metabolism > fermentation > acetic acid biosynthesis
